EMBL GEMs Flexilinea flocculi TC1: Arginine and proline metabolism
Organism: Flexilinea flocculi TC1
21 reactions and 15 genes.
The model file names no subsystems; reactions are grouped by the subsystem or pathway that their identifiers have in BiGG, VMH, KEGG or MetaCyc, so a group may be only a fragment of its pathway.

1. Adenosylmethionine decarboxylase (ADMDC), EC 4.1.1.50
   S-Adenosyl-L-methionine + H+ → S-Adenosylmethioninamine + CO2  (cytosol)

2. Spermidine synthase (SPMS), EC 2.5.1.16
   S-Adenosylmethioninamine + Putrescine → 5-Methylthioadenosine + H+ + Spermidine  (cytosol)
   Genes: WP_062282155.1

3. 5  methylthioadenosine phosphorylase (MTAP), EC 2.4.2.28
   5-Methylthioadenosine + Phosphate → Adenine + 5-Methylthio-5-deoxy-D-ribose 1-phosphate  (cytosol)

4. 5-methylthioribose-1-phosphate isomerase (MTRI), EC 5.3.1.23
   5-Methylthio-5-deoxy-D-ribose 1-phosphate ⇌ 5-Methylthio-5-deoxy-D-ribulose 1-phosphate  (cytosol)
   Genes: WP_062278336.1

5. 5-Methylthio-5-deoxy-D-ribulose 1-phosphate dehydratase (MDRPD), EC 4.2.1.109
   5-Methylthio-5-deoxy-D-ribulose 1-phosphate → H2O + 2,3-diketo-5-methylthio-1-phosphopentane  (cytosol)

6. 2,3-diketo-5-methylthio-1-phosphopentane degradation reaction (DKMPPD3)
   3 H2O + 2 Nicotinamide adenine dinucleotide + 2,3-diketo-5-methylthio-1-phosphopentane → Formate + 4 H+ + 2 Nicotinamide adenine dinucleotide - reduced + Phosphate + 2-keto-4-methylthiobutyrate  (cytosol)

7. 2-keto-4-methylthiobutyrate transamination (UNK3), EC 2.6.1.5, 2.6.1.57
   L-Glutamate + 2-keto-4-methylthiobutyrate → 2-Oxoglutarate + L-Methionine  (cytosol)
   Genes: WP_062282828.1

8. Acetylornithine transaminase (ACOTA), EC 2.6.1.11
   N2-Acetyl-L-ornithine + 2-Oxoglutarate ⇌ N-Acetyl-L-glutamate 5-semialdehyde + L-Glutamate  (cytosol)
   Genes: WP_062279635.1

9. N-acetyl-g-glutamyl-phosphate reductase (AGPR), EC 1.2.1.38
   N-Acetyl-L-glutamate 5-semialdehyde + Nicotinamide adenine dinucleotide phosphate + Phosphate ⇌ N-Acetyl-L-glutamyl 5-phosphate + H+ + Nicotinamide adenine dinucleotide phosphate - reduced  (cytosol)
   Genes: WP_062278144.1

10. N-acetylglutamate synthase (ACGS), EC 2.3.1.1
   Acetyl-CoA + L-Glutamate → N-Acetyl-L-glutamate + Coenzyme A + H+  (cytosol)

11. Acetylglutamate kinase (ACGK), EC 2.7.2.8
   N-Acetyl-L-glutamate + ATP → N-Acetyl-L-glutamyl 5-phosphate + ADP  (cytosol)
   Genes: WP_062278970.1

12. Glutamate 5-kinase (GLU5K), EC 2.7.2.11
   ATP + L-Glutamate → ADP + L-Glutamate 5-phosphate  (cytosol)
   Genes: WP_062284029.1

13. Glutamate-5-semialdehyde dehydrogenase (G5SD), EC 1.2.1.41
   L-Glutamate 5-phosphate + H+ + Nicotinamide adenine dinucleotide phosphate - reduced → L-Glutamate 5-semialdehyde + Nicotinamide adenine dinucleotide phosphate + Phosphate  (cytosol)
   Genes: WP_062280201.1

14. L-glutamate 5-semialdehyde dehydratase (spontaneous) (G5SADs)
   L-Glutamate 5-semialdehyde → 1-Pyrroline-5-carboxylate + H+ + H2O  (cytosol)
   Genes: none (spontaneous)

15. Pyrroline-5-carboxylate reductase (P5CR), EC 1.5.1.2
   1-Pyrroline-5-carboxylate + 2 H+ + Nicotinamide adenine dinucleotide phosphate - reduced → Nicotinamide adenine dinucleotide phosphate + L-Proline  (cytosol)
   Genes: WP_062283204.1

16. Pyrroline-5-carboxylate reductase(nadh) (P5CRx), EC 1.5.99.8
   1-Pyrroline-5-carboxylate + 2 H+ + Nicotinamide adenine dinucleotide - reduced → Nicotinamide adenine dinucleotide + L-Proline  (cytosol)
   Genes: WP_062283204.1

17. Carbamoyl-phosphate synthase (glutamine-hydrolysing) (CBPS), EC 6.3.5.5
   2 ATP + L-Glutamine + H2O + Bicarbonate → 2 ADP + Carbamoyl phosphate + L-Glutamate + 2 H+ + Phosphate  (cytosol)
   Genes: WP_062278639.1

18. Ornithine carbamoyltransferase (OCBT), EC 2.1.3.3
   Carbamoyl phosphate + Ornithine ⇌ L-Citrulline + H+ + Phosphate  (cytosol)
   Genes: WP_062280315.1

19. Argininosuccinate synthase (ARGSS), EC 6.3.4.5
   L-Aspartate + ATP + L-Citrulline → AMP + N(omega)-(L-Arginino)succinate + H+ + Diphosphate  (cytosol)
   Genes: WP_062282107.1 or WP_062283829.1 or WP_062284201.1

20. Argininosuccinate lyase (ARGSL), EC 4.3.2.1
   N(omega)-(L-Arginino)succinate ⇌ L-Arginine + Fumarate  (cytosol)
   Genes: WP_062284201.1

21. Succinate-semialdehyde dehydrogenase (NAD) (SSALx), EC 1.2.1.24
   H2O + Nicotinamide adenine dinucleotide + Succinic semialdehyde → 2 H+ + Nicotinamide adenine dinucleotide - reduced + Succinate  (cytosol)
   Genes: WP_062280302.1

Genes: WP_062278970.1, WP_062279635.1, WP_062278144.1, WP_062284201.1, WP_062282107.1, WP_062283829.1, WP_062278639.1, WP_062280201.1, WP_062284029.1, WP_062278336.1, WP_062280315.1, WP_062283204.1, WP_062282155.1, WP_062280302.1, WP_062282828.1